Transport, Inner Membrane in Thermodesulfovibrio thiophilus DSM 17215
Subsystem of EMBL GEMs Thermodesulfovibrio thiophilus DSM 17215, a genome-scale metabolic model of Thermodesulfovibrio thiophilus DSM 17215. It holds 76 reactions and 17 genes.
The model file names no subsystems; reactions are grouped by the subsystem or pathway that their identifiers have in BiGG, VMH, KEGG or MetaCyc, so a group may be only a fragment of its pathway.

- 1,2-Diacyl-sn-glycerol (didodecanoyl, n-C12:0) [periplasm] -> 1,2-Diacyl-sn-glycerol (didodecanoyl, n-C12:0) [cytosol]. 1,2 diacylglycerol transport via flipping (periplasm to cytoplasm, n-C12:0), no gene assigned.
- 1,2-Diacyl-sn-glycerol (ditetradecanoyl, n-C14:0) [periplasm] -> 1,2-Diacyl-sn-glycerol (ditetradecanoyl, n-C14:0) [cytosol]. 1,2 diacylglycerol transport via flipping (periplasm to cytoplasm, n-C14:0), no gene assigned.
- 1,2-Diacyl-sn-glycerol (ditetradec-7-enoyl, n-C14:1) [periplasm] -> 1,2-Diacyl-sn-glycerol (ditetradec-7-enoyl, n-C14:1) [cytosol]. 1,2 diacylglycerol transport via flipping (periplasm to cytoplasm, n-C14:1), no gene assigned.
- 1,2-Diacyl-sn-glycerol (dihexadecanoyl, n-C16:0) [periplasm] -> 1,2-Diacyl-sn-glycerol (dihexadecanoyl, n-C16:0) [cytosol]. 1,2 diacylglycerol transport via flipping (periplasm to cytoplasm, n-C16:0), no gene assigned.
- 1,2-Diacyl-sn-glycerol (dihexadec-9-enoyl, n-C16:1) [periplasm] -> 1,2-Diacyl-sn-glycerol (dihexadec-9-enoyl, n-C16:1) [cytosol]. 1,2 diacylglycerol transport via flipping (periplasm to cytoplasm, n-C16:1), no gene assigned.
- 1,2-Diacyl-sn-glycerol (dioctadecanoyl, n-C18:0) [periplasm] -> 1,2-Diacyl-sn-glycerol (dioctadecanoyl, n-C18:0) [cytosol]. 1,2 diacylglycerol transport via flipping (periplasm to cytoplasm, n-C18:0), no gene assigned.
- 1,2-Diacyl-sn-glycerol (dioctadec-11-enoyl, n-C18:1) [periplasm] -> 1,2-Diacyl-sn-glycerol (dioctadec-11-enoyl, n-C18:1) [cytosol]. 1,2 diacylglycerol transport via flipping (periplasm to cytoplasm, n-C18:1), no gene assigned.
- 2-Oxobutanoate [cytosol] + H+ [cytosol] -> H+ [periplasm] + 2-Oxobutanoate [periplasm]. 2-oxobutanoate transport out via proton symport (periplasm), no gene assigned.
- H+ [periplasm] + 4-Hydroxyphenylacetate [periplasm] -> H+ [cytosol] + 4-Hydroxyphenylacetate [cytosol]. 4 hydroxyphenylacetate transport in via proton symport periplasm, encoded by WP_028845612.1.
- Acetate [periplasm] + Sodium [periplasm] <-> Acetate [cytosol] + Sodium [cytosol]. Na+/Acetate symport (periplasm), encoded by WP_028844850.1.
- ATP [cytosol] + H2O [cytosol] + D-Alanyl-D-alanine [periplasm] -> ADP [cytosol] + D-Alanyl-D-alanine [cytosol] + H+ [cytosol] + Phosphate [cytosol]. D-alanyl-D-alanine (DalaDala) transport via ABC system (periplasm), encoded by WP_028844260.1 and WP_028844589.1 and WP_028844996.1 and WP_028844997.1 and WP_028845072.1.
- Arsenite [cytosol] + Sodium [periplasm] -> Sodium [cytosol] + Arsenite [periplasm]. Arsenite transporter via sodium antiport (periplasm), encoded by WP_028845447.1.
- Butyrate (n-C4:0) [periplasm] + H+ [periplasm] <-> Butyrate (n-C4:0) [cytosol] + H+ [cytosol]. Butyrate transport via proton symport, reversible (periplasm), no gene assigned.
- ATP [cytosol] + H2O [cytosol] + Cys-Gly [periplasm] -> ADP [cytosol] + Cys-Gly [cytosol] + H+ [cytosol] + Phosphate [cytosol]. L-Cysteinylglycine (Cys-Gly) transport via ABC system (periplasm), encoded by WP_028844260.1 and WP_028844589.1 and WP_028844996.1 and WP_028844997.1 and WP_028845072.1.
- CO2 [periplasm] <-> CO2 [cytosol]. CO2 transporter via diffusion (periplasm), spontaneous (no gene).
- P-Cresol [cytosol] + H+ [periplasm] -> H+ [cytosol] + P-Cresol [periplasm]. P-cresol transport out via proton antiport (periplasm), no gene assigned.
- D-Alanine [periplasm] + H+ [periplasm] -> D-Alanine [cytosol] + H+ [cytosol]. D-alanine transport in via proton symport (periplasm), no gene assigned.
- H+ [periplasm] + D-Lactate [periplasm] <-> H+ [cytosol] + D-Lactate [cytosol]. D-lactate transport via proton symport (periplasm), encoded by WP_028844492.1.
- Ethanol [periplasm] <-> Ethanol [cytosol]. Ethanol reversible transport via diffusion (periplasm), spontaneous (no gene).
- ATP [cytosol] + CoA [cytosol] + H+ [periplasm] + Isobutyrate [periplasm] -> AMP [cytosol] + H+ [cytosol] + Diphosphate [cytosol] + Isobutyryl-CoA [cytosol]. Fatty-acid--CoA ligase (isobutanoate transport via vectoral Co-A coupling), no gene assigned.
- ATP [cytosol] + CoA [cytosol] + H+ [periplasm] + 3-Methylbutanoic acid [periplasm] -> AMP [cytosol] + H+ [cytosol] + Diphosphate [cytosol] + Isovaleryl-CoA [cytosol]. Fatty-acid--CoA ligase (isovalerate transport via vectoral Co-A coupling), no gene assigned.
- Enterochelin [cytosol] + H+ [periplasm] -> H+ [cytosol] + Enterochelin [periplasm]. Enterochelin transport (secretion), no gene assigned.
- D-Glucuronate [periplasm] + H+ [periplasm] <-> D-Glucuronate [cytosol] + H+ [cytosol]. D-glucuronate transport via proton symport, reversible (periplasm), no gene assigned.
- Glycolate [periplasm] + H+ [periplasm] <-> Glycolate [cytosol] + H+ [cytosol]. Glycolate transport via proton symport, reversible (periplasm), encoded by WP_028844492.1.
- Glycolate [periplasm] + Sodium [periplasm] -> Glycolate [cytosol] + Sodium [cytosol]. Glycolate transport via sodium symport (periplasm), encoded by WP_028844850.1.
- Glycerol [cytosol] <-> Glycerol [periplasm]. Glycerol transport via channel (periplasm), spontaneous (no gene).
- Guanine [periplasm] <-> Guanine [cytosol]. Guanine transport via diffusion (periplasm), no gene assigned.
- H2O [periplasm] <-> H2O [cytosol]. H2O transport via diffusion (periplasm), spontaneous (no gene).
- Hydrogen sulfide [cytosol] -> Hydrogen sulfide [periplasm]. H2s transport (periplasm), spontaneous (no gene).
- H2 [periplasm] <-> H2 [cytosol]. Hydrogen transport diffusion (periplasm), spontaneous (no gene).
- H+ [periplasm] + L-Isoleucine [periplasm] <-> H+ [cytosol] + L-Isoleucine [cytosol]. L-isoleucine reversible transport via proton symport (periplasm), no gene assigned.
- ATP [cytosol] + H2O [cytosol] + KDO(2)-lipid IV(A) [cytosol] -> ADP [cytosol] + H+ [cytosol] + Phosphate [cytosol] + KDO(2)-lipid IV(A) [periplasm]. KDO(2)-lipid IV A transport via ABC system (periplasm), encoded by WP_028845271.1.
- H+ [periplasm] + L-Lactate [periplasm] <-> H+ [cytosol] + L-Lactate [cytosol]. L-lactate reversible transport via proton symport (periplasm), encoded by WP_028844492.1.
- ATP [cytosol] + H2O [cytosol] + L-Lysine [periplasm] -> ADP [cytosol] + H+ [cytosol] + L-Lysine [cytosol] + Phosphate [cytosol]. L-lysine transport via ABC system (periplasm) (EC 3.6.3.21), no gene assigned.
- Methanol [periplasm] <-> Methanol [cytosol]. Methanol reversible transport via diffusion (periplasm), spontaneous (no gene).
- Nitrogen [periplasm] <-> Nitrogen [cytosol]. Nitrogen exchange, diffusion (periplasm), no gene assigned.
- H+ [periplasm] + Nitrate [periplasm] -> H+ [cytosol] + Nitrate [cytosol]. Nitrate transport in via proton symport (periplasm), no gene assigned.
- ATP [cytosol] + H2O [cytosol] + 1,2-didodecanoyl-sn-glycerol 3-phosphate [cytosol] -> ADP [cytosol] + H+ [cytosol] + Phosphate [cytosol] + 1,2-didodecanoyl-sn-glycerol 3-phosphate [periplasm]. Phosphatidate transport via ABC system (n-C12:0, periplasm), encoded by WP_028845271.1.
- ATP [cytosol] + H2O [cytosol] + 1,2-ditetradecanoyl-sn-glycerol 3-phosphate [cytosol] -> ADP [cytosol] + H+ [cytosol] + Phosphate [cytosol] + 1,2-ditetradecanoyl-sn-glycerol 3-phosphate [periplasm]. Phosphatidate transport via ABC system (n-C14:0, periplasm), encoded by WP_028845271.1.
- ATP [cytosol] + H2O [cytosol] + 1,2-ditetradec-7-enoyl-sn-glycerol 3-phosphate [cytosol] -> ADP [cytosol] + H+ [cytosol] + Phosphate [cytosol] + 1,2-ditetradec-7-enoyl-sn-glycerol 3-phosphate [periplasm]. Phosphatidate transport via ABC system (n-C14:1, periplasm), encoded by WP_028845271.1.
- ATP [cytosol] + H2O [cytosol] + 1,2-dihexadecanoyl-sn-glycerol 3-phosphate [cytosol] -> ADP [cytosol] + H+ [cytosol] + Phosphate [cytosol] + 1,2-dihexadecanoyl-sn-glycerol 3-phosphate [periplasm]. Phosphatidate transport via ABC system (n-C16:0, periplasm), encoded by WP_028845271.1.
- ATP [cytosol] + H2O [cytosol] + 1,2-dihexadec-9-enoyl-sn-glycerol 3-phosphate [cytosol] -> ADP [cytosol] + H+ [cytosol] + Phosphate [cytosol] + 1,2-dihexadec-9-enoyl-sn-glycerol 3-phosphate [periplasm]. Phosphatidate transport via ABC system (n-C16:1, periplasm), encoded by WP_028845271.1.
- ATP [cytosol] + H2O [cytosol] + 1,2-dioctadecanoyl-sn-glycerol 3-phosphate [cytosol] -> ADP [cytosol] + H+ [cytosol] + Phosphate [cytosol] + 1,2-dioctadecanoyl-sn-glycerol 3-phosphate [periplasm]. Phosphatidate transport via ABC system (n-C18:0, periplasm), encoded by WP_028845271.1.
- ATP [cytosol] + H2O [cytosol] + 1,2-dioctadec-11-enoyl-sn-glycerol 3-phosphate [cytosol] -> ADP [cytosol] + H+ [cytosol] + Phosphate [cytosol] + 1,2-dioctadec-11-enoyl-sn-glycerol 3-phosphate [periplasm]. Phosphatidate transport via ABC system (n-C18:1, periplasm), encoded by WP_028845271.1.
- Sodium [periplasm] + Phenylacetic acid [periplasm] <-> Sodium [cytosol] + Phenylacetic acid [cytosol]. Phenylacetic acid transport via sodium symport MSF, encoded by WP_028844850.1.
- ATP [cytosol] + H2O [cytosol] + Phosphatidylethanolamine (didodecanoyl, n-C12:0) [cytosol] -> ADP [cytosol] + H+ [cytosol] + Phosphate [cytosol] + Phosphatidylethanolamine (didodecanoyl, n-C12:0) [periplasm]. Phosphatidylethanolamine transport via ABC system (n-C12:0, periplasm), encoded by WP_028845271.1.
- ATP [cytosol] + H2O [cytosol] + Phosphatidylethanolamine (ditetradecanoyl, n-C14:0) [cytosol] -> ADP [cytosol] + H+ [cytosol] + Phosphate [cytosol] + Phosphatidylethanolamine (ditetradecanoyl, n-C14:0) [periplasm]. Phosphatidylethanolamine transport via ABC system (n-C14:0, periplasm), encoded by WP_028845271.1.
- ATP [cytosol] + H2O [cytosol] + Phosphatidylethanolamine (ditetradec-7-enoyl, n-C14:1) [cytosol] -> ADP [cytosol] + H+ [cytosol] + Phosphate [cytosol] + Phosphatidylethanolamine (ditetradec-7-enoyl, n-C14:1) [periplasm]. Phosphatidylethanolamine transport via ABC system (n-C14:1, periplasm), encoded by WP_028845271.1.
- ATP [cytosol] + H2O [cytosol] + Phosphatidylethanolamine (dihexadecanoyl, n-C16:0) [cytosol] -> ADP [cytosol] + H+ [cytosol] + Phosphate [cytosol] + Phosphatidylethanolamine (dihexadecanoyl, n-C16:0) [periplasm]. Phosphatidylethanolamine transport via ABC system (n-C16:0, periplasm), encoded by WP_028845271.1.
- ATP [cytosol] + H2O [cytosol] + Phosphatidylethanolamine (dihexadec-9enoyl, n-C16:1) [cytosol] -> ADP [cytosol] + H+ [cytosol] + Phosphate [cytosol] + Phosphatidylethanolamine (dihexadec-9enoyl, n-C16:1) [periplasm]. Phosphatidylethanolamine transport via ABC system (n-C16:1, periplasm), encoded by WP_028845271.1.
- ATP [cytosol] + H2O [cytosol] + Phosphatidylethanolamine (dioctadecanoyl, n-C18:0) [cytosol] -> ADP [cytosol] + H+ [cytosol] + Phosphate [cytosol] + Phosphatidylethanolamine (dioctadecanoyl, n-C18:0) [periplasm]. Phosphatidylethanolamine transport via ABC system (n-C18:0, periplasm), encoded by WP_028845271.1.
- ATP [cytosol] + H2O [cytosol] + Phosphatidylethanolamine (dioctadec-11-enoyl, n-C18:1) [cytosol] -> ADP [cytosol] + H+ [cytosol] + Phosphate [cytosol] + Phosphatidylethanolamine (dioctadec-11-enoyl, n-C18:1) [periplasm]. Phosphatidylethanolamine transport via ABC system (n-C18:1, periplasm), encoded by WP_028845271.1.
- ATP [cytosol] + H2O [cytosol] + Phosphatidylglycerol (didodecanoyl, n-C12:0) [cytosol] -> ADP [cytosol] + H+ [cytosol] + Phosphate [cytosol] + Phosphatidylglycerol (didodecanoyl, n-C12:0) [periplasm]. Phosphatidylglycerol transport via ABC system (n-C12:0, periplasm), encoded by WP_028845271.1.
- ATP [cytosol] + H2O [cytosol] + Phosphatidylglycerol (ditetradecanoyl, n-C14:0) [cytosol] -> ADP [cytosol] + H+ [cytosol] + Phosphate [cytosol] + Phosphatidylglycerol (ditetradecanoyl, n-C14:0) [periplasm]. Phosphatidylglycerol transport via ABC system (n-C14:0, periplasm), encoded by WP_028845271.1.
- ATP [cytosol] + H2O [cytosol] + Phosphatidylglycerol (ditetradec-7-enoyl, n-C14:1) [cytosol] -> ADP [cytosol] + H+ [cytosol] + Phosphate [cytosol] + Phosphatidylglycerol (ditetradec-7-enoyl, n-C14:1) [periplasm]. Phosphatidylglycerol transport via ABC system (n-C14:1, periplasm), encoded by WP_028845271.1.
- ATP [cytosol] + H2O [cytosol] + Phosphatidylglycerol (dihexadecanoyl, n-C16:0) [cytosol] -> ADP [cytosol] + H+ [cytosol] + Phosphate [cytosol] + Phosphatidylglycerol (dihexadecanoyl, n-C16:0) [periplasm]. Phosphatidylglycerol transport via ABC system (n-C16:0, periplasm), encoded by WP_028845271.1.
- ATP [cytosol] + H2O [cytosol] + Phosphatidylglycerol (dihexadec-9-enoyl, n-C16:1) [cytosol] -> ADP [cytosol] + H+ [cytosol] + Phosphate [cytosol] + Phosphatidylglycerol (dihexadec-9-enoyl, n-C16:1) [periplasm]. Phosphatidylglycerol transport via ABC system (n-C16:1, periplasm), encoded by WP_028845271.1.
- ATP [cytosol] + H2O [cytosol] + Phosphatidylglycerol (dioctadecanoyl, n-C18:0) [cytosol] -> ADP [cytosol] + H+ [cytosol] + Phosphate [cytosol] + Phosphatidylglycerol (dioctadecanoyl, n-C18:0) [periplasm]. Phosphatidylglycerol transport via ABC system (n-C18:0, periplasm), encoded by WP_028845271.1.
- ATP [cytosol] + H2O [cytosol] + Phosphatidylglycerol (dioctadec-11-enoyl, n-C18:1) [cytosol] -> ADP [cytosol] + H+ [cytosol] + Phosphate [cytosol] + Phosphatidylglycerol (dioctadec-11-enoyl, n-C18:1) [periplasm]. Phosphatidylglycerol transport via ABC system (n-C18:1, periplasm), encoded by WP_028845271.1.
- ATP [cytosol] + H2O [cytosol] + Phosphatidylglycerophosphate (didodecanoyl, n-C12:0) [cytosol] -> ADP [cytosol] + H+ [cytosol] + Phosphate [cytosol] + Phosphatidylglycerophosphate (didodecanoyl, n-C12:0) [periplasm]. Phosphatidylglycerophosphate transport via ABC system (n-C12:0, periplasm), encoded by WP_028845271.1.
- ATP [cytosol] + H2O [cytosol] + Phosphatidylglycerophosphate (ditetradecanoyl, n-C14:0) [cytosol] -> ADP [cytosol] + H+ [cytosol] + Phosphate [cytosol] + Phosphatidylglycerophosphate (ditetradecanoyl, n-C14:0) [periplasm]. Phosphatidylglycerophosphate transport via ABC system (n-C14:0, periplasm), encoded by WP_028845271.1.
- ATP [cytosol] + H2O [cytosol] + Phosphatidylglycerophosphate (ditetradec-7-enoyl, n-C14:1) [cytosol] -> ADP [cytosol] + H+ [cytosol] + Phosphate [cytosol] + Phosphatidylglycerophosphate (ditetradec-7-enoyl, n-C14:1) [periplasm]. Phosphatidylglycerophosphate transport via ABC system (n-C14:1, periplasm), encoded by WP_028845271.1.
- ATP [cytosol] + H2O [cytosol] + Phosphatidylglycerophosphate (dihexadecanoyl, n-C16:0) [cytosol] -> ADP [cytosol] + H+ [cytosol] + Phosphate [cytosol] + Phosphatidylglycerophosphate (dihexadecanoyl, n-C16:0) [periplasm]. Phosphatidylglycerophosphate transport via ABC system (n-C16:0, periplasm), encoded by WP_028845271.1.
- ATP [cytosol] + H2O [cytosol] + Phosphatidylglycerophosphate (dihexadec-9-enoyl, n-C16:1) [cytosol] -> ADP [cytosol] + H+ [cytosol] + Phosphate [cytosol] + Phosphatidylglycerophosphate (dihexadec-9-enoyl, n-C16:1) [periplasm]. Phosphatidylglycerophosphate transport via ABC system (n-C16:1, periplasm), encoded by WP_028845271.1.
- ATP [cytosol] + H2O [cytosol] + Phosphatidylglycerophosphate (dioctadecanoyl, n-C18:0) [cytosol] -> ADP [cytosol] + H+ [cytosol] + Phosphate [cytosol] + Phosphatidylglycerophosphate (dioctadecanoyl, n-C18:0) [periplasm]. Phosphatidylglycerophosphate transport via ABC system (n-C18:0, periplasm), encoded by WP_028845271.1.
- ATP [cytosol] + H2O [cytosol] + Phosphatidylglycerophosphate (dioctadec-11-enoyl, n-C18:1) [cytosol] -> ADP [cytosol] + H+ [cytosol] + Phosphate [cytosol] + Phosphatidylglycerophosphate (dioctadec-11-enoyl, n-C18:1) [periplasm]. Phosphatidylglycerophosphate transport via ABC system (n-C18:1, periplasm), encoded by WP_028845271.1.
- ATP [cytosol] + H2O [cytosol] + Protoheme [cytosol] -> ADP [cytosol] + H+ [cytosol] + Phosphate [cytosol] + Protoheme [periplasm]. Protoheme transport via ABC system (periplasm) (EC 3.6.3.41), encoded by WP_028844794.1 and WP_028845176.1 and WP_028845177.1.
- Sodium [periplasm] + Propionate (n-C3:0) [periplasm] -> Sodium [cytosol] + Propionate (n-C3:0) [cytosol]. Na+/Propionate symporter (periplasm), no gene assigned.
- H+ [periplasm] + Pyruvate [periplasm] <-> H+ [cytosol] + Pyruvate [cytosol]. Pyruvate reversible transport via proton symport (periplasm), no gene assigned.
- Quinate [periplasm] <-> Quinate [cytosol]. Quinate transport (periplasm), no gene assigned.
- Toluene [periplasm] <-> Toluene [cytosol]. Toluene transport via diffusion, no gene assigned.
- H+ [periplasm] + 4-Hydroxybenzoate [periplasm] <-> 4-Hydroxybenzoate [cytosol] + H+ [cytosol]. UHBZ1t LPAREN pp RPAREN, encoded by WP_028845138.1.
- H+ [periplasm] + Arsenate [periplasm] <-> Arsenate [cytosol] + H+ [cytosol]. Arsenate reversible transport via symport (periplasm), encoded by WP_028844115.1.
- Arsenate [cytosol] + Sodium [periplasm] -> Sodium [cytosol] + Arsenate [periplasm]. Arsenate transporter via sodium antiport (periplasm), encoded by WP_028845447.1.
- H+ [cytosol] + Indole [cytosol] -> H+ [periplasm] + Indole [periplasm]. Indole transport via proton symport, irreversible (periplasm), encoded by WP_038065530.1 or (WP_028844522.1 and WP_038065530.1).
- H+ [periplasm] + Indole [periplasm] <-> H+ [cytosol] + Indole [cytosol]. Indole transport via proton symport, reversible (periplasm), no gene assigned.